Valine, leucine and isoleucine degradation in Thalassobacter stenotrophicus CECT 5294
Subsystem of EMBL GEMs Thalassobacter stenotrophicus CECT 5294, a genome-scale metabolic model of Thalassobacter stenotrophicus CECT 5294. It holds 5 reactions and 2 genes.
The model file names no subsystems; reactions are grouped by the subsystem or pathway that their identifiers have in BiGG, VMH, KEGG or MetaCyc, so a group may be only a fragment of its pathway.

- H2O + 2-Methylprop-2-enoyl-CoA => (S)-3-Hydroxyisobutyryl-CoA in the cytosol. 3-hydroxyacyl-CoA dehydratase (3-hydroxyisobutyryl-CoA) (mitochondria) (EC 4.2.1.17), no gene assigned.
- H2O + Trans-2-Methylbut-2-enoyl-CoA <=> (S)-3-Hydroxy-2-methylbutyryl-CoA in the cytosol. 2 Methylprop 2 enoyl CoA  2 Methylbut 2 enoyl CoA (EC 4.2.1.17), encoded by WP_038003361.1.
- NAD+ + (S)-3-Hydroxy-2-methylbutyryl-CoA <=> H+ + NADH + 2-Methyl-3-acetoacetyl-CoA in the cytosol. 3 hydroxyacyl CoA dehydrogenase  2 Methylacetoacetyl CoA (EC 1.1.1.35), no gene assigned.
- CoA + 2-Methyl-3-acetoacetyl-CoA => Acetyl-CoA + Propanoyl-CoA in the cytosol. 2-Methylacetyl-CoA thiolase (EC 2.3.1.9), encoded by WP_038004200.1.
- (S)-3-Methyl-2-oxopentanoate + CoA + NAD+ => CO2 + NADH + 2-Methylbutanoyl-CoA in the cytosol. 2-oxoisovalerate dehydrogenase (acylating; 3-methyl-2-oxopentanoate) (EC 1.2.1.25), no gene assigned.